Cell cycle organisation > mitosis and meiosis > meiotic recombination > meiotic double strand break processing
Chenopodium quinoa, MapMan bin assignment (PLAZA 5.0)

Identifier: 13.3.5.3
Parent bin: Cell cycle organisation > mitosis and meiosis > meiotic recombination
Child terms with annotated genes: Cell cycle organisation > mitosis and meiosis > meiotic recombination > meiotic double strand break processing > MRE11-RAD50-NBS1 (MRN) complex (7); Cell cycle organisation > mitosis and meiosis > meiotic recombination > meiotic double strand break processing > regulatory protein for RAD50 nuclear import (PHS1) (2); Cell cycle organisation > mitosis and meiosis > meiotic recombination > meiotic double strand break processing > ssDNA endonuclease (COM1/SAE2) (2)

Cell cycle organisation > mitosis and meiosis > meiotic recombination > meiotic double strand break processing > MRE11-RAD50-NBS1 (MRN) complex (7):
- AUR62015595
- AUR62018556
- AUR62020862
- AUR62020863
- AUR62029306
- LOC110694481 (nijmegen breakage syndrome 1 protein-like)
- LOC110712650 (nijmegen breakage syndrome 1 protein-like)

Cell cycle organisation > mitosis and meiosis > meiotic recombination > meiotic double strand break processing > regulatory protein for RAD50 nuclear import (PHS1) (2):
- AUR62008166
- LOC110712426 (protein POOR HOMOLOGOUS SYNAPSIS 1-like)

Cell cycle organisation > mitosis and meiosis > meiotic recombination > meiotic double strand break processing > ssDNA endonuclease (COM1/SAE2) (2):
- AUR62005634
- AUR62028915
